MapMan bin: RNA biosynthesis > RNA polymerase II-dependent transcription > transcription elongation > SPT6-IWS1 transcription elongation complex > component IWS1
Species: Carica papaya
Database: MapMan bin assignment (PLAZA 5.0)
Identifier: 15.3.5.4.2
Parent bin: RNA biosynthesis > RNA polymerase II-dependent transcription > transcription elongation > SPT6-IWS1 transcription elongation complex

Genes assigned to this bin (2):
- Cpa.g.sc16.1
- Cpa.g.sc79.45
